External stimuli response > virus > virus infection > resistance factor (BTR1)
Carpinus fangiana, MapMan bin assignment (PLAZA 5.0)

Identifier: 26.11.3.2
Parent bin: External stimuli response > virus > virus infection

Genes assigned to this bin (1):
- Cfa001777
